# Base excision repair - Cardinium endosymbiont cEper1 of Encarsia pergandiella
KEGG pathway che03410
Organism: Cardinium endosymbiont cEper1 of Encarsia pergandiella (Prokaryotes > Bacteria > Bacteroidota > Cardinium)
Derived from the reference map by orthology, which does not show that the pathway is active here.
Class: Genetic Information Processing > Replication and repair

## Genes
  nth (CAHE_0444): Endonuclease III [K10773; EC 3.2.2.-, 4.2.99.18]
  ung (CAHE_0660): Uracil-DNA glycosylase [K03648; EC 3.2.2.27]
  yfhQ (CAHE_0675): Probable A/G-specific adenine glycosylase YfhQ [K03575; EC 3.2.2.31]
  mpg (CAHE_0603): Putative 3-methyladenine DNA glycosylase [K03652; EC 3.2.2.21]
  nfo (CAHE_0648): Probable endonuclease 4 [K01151; EC 3.1.21.2]
  recJ (CAHE_0451): Single-stranded-DNA-specific exonuclease recJ [K07462; EC 3.1.-.-]
  ligA (CAHE_0799): DNA ligase [K01972; EC 6.5.1.2]
